L-tryptophan biosynthesis in Tannerella forsythia 92A2

Class: Amino-acid biosynthesis. Proteins placed by automatic annotation (unreviewed entries).

Sub-pathway: L-tryptophan from chorismate
Step 5 of 5: tryptophan synthase (EC 4.2.1.20). Genes: trpB (BFO_0802, G8UNI9)
  (1S,2R)-1-C-(indol-3-yl)glycerol 3-phosphate + L-serine = D-glyceraldehyde 3-phosphate + L-tryptophan + H2O [RHEA:10532]
